# Arginine and proline metabolism - Streptococcus alactolyticus
KEGG pathway sacy00330
Organism: Streptococcus alactolyticus (Prokaryotes > Bacteria > Bacilli > Streptococcus)
Projected from a reference pathway through KEGG orthologs, so not all of it need apply to this organism.
Class: Metabolism > Amino acid metabolism

## Proline biosynthesis, glutamate => proline (module M00015, complete in this genome)
1. L-Glutamate => L-Glutamyl 5-phosphate. ATP + L-Glutamate <=> ADP + L-Glutamyl 5-phosphate (R00239, EC 2.7.2.11). Catalysed by glutamate 5-kinase: proB (O6R09_01950).
2. L-Glutamyl 5-phosphate => L-Glutamate 5-semialdehyde. L-Glutamate 5-semialdehyde + Orthophosphate + NADP+ <=> L-Glutamyl 5-phosphate + NADPH + H+ (R03313, EC 1.2.1.41). Catalysed by glutamate-5-semialdehyde dehydrogenase: O6R09_01955.
3. L-Glutamate 5-semialdehyde <=> (S)-1-Pyrroline-5-carboxylate. L-Glutamate 5-semialdehyde <=> (S)-1-Pyrroline-5-carboxylate + H2O (R03314). Non-enzymatic.
4. (S)-1-Pyrroline-5-carboxylate <=> L-Proline. L-Proline + NADP+ <=> (S)-1-Pyrroline-5-carboxylate + NADPH + H+ (R01251, EC 1.5.1.2). Catalysed by pyrroline-5-carboxylate reductase: proC (O6R09_00730).

## Further reactions
- (S)-1-Pyrroline-5-carboxylate <=> L-Proline. L-Proline + NAD+ <=> (S)-1-Pyrroline-5-carboxylate + NADH + H+ (R01248, EC 1.5.1.2). Catalysed by pyrroline-5-carboxylate reductase: proC.
- L-1-Pyrroline-3-hydroxy-5-carboxylate => Hydroxyproline. Hydroxyproline + NAD+ <=> L-1-Pyrroline-3-hydroxy-5-carboxylate + NADH + H+ (R03291, EC 1.5.1.2). Catalysed by pyrroline-5-carboxylate reductase: proC.
- L-1-Pyrroline-3-hydroxy-5-carboxylate => Hydroxyproline. Hydroxyproline + NADP+ <=> L-1-Pyrroline-3-hydroxy-5-carboxylate + NADPH + H+ (R03293, EC 1.5.1.2). Catalysed by pyrroline-5-carboxylate reductase: proC.

## Modules complete in this genome
- Proline biosynthesis, glutamate => proline (M00015)
